A KEGG organism pathway
Organism: Francisella tularensis subsp. novicida U112 (Prokaryotes > Bacteria > other Gammaproteobacteria > Francisella)
The steps and any description are KEGG's general ones. This genome's genes are matched to them by orthology.

## Reactions
- 1D-myo-Inositol 3-phosphate => myo-Inositol. 1D-myo-Inositol 3-phosphate + H2O <=> myo-Inositol + Orthophosphate (R01187, EC 3.1.3.25). Catalysed by myo-inositol-1(or 4)-monophosphatase: AW25_657.
- 1-Phosphatidyl-D-myo-inositol => Inositol 1-phosphate. 1-Phosphatidyl-D-myo-inositol + H2O <=> Inositol 1-phosphate + 1,2-Diacyl-sn-glycerol (R03332, EC 3.1.4.3). Catalysed by phospholipase C: AW25_111.
- Inositol 1-phosphate => myo-Inositol. Inositol 1-phosphate + H2O <=> myo-Inositol + Orthophosphate (R01185, EC 3.1.3.25). Catalysed by myo-inositol-1(or 4)-monophosphatase: AW25_657.
- Glycerone phosphate => D-Glyceraldehyde 3-phosphate. D-Glyceraldehyde 3-phosphate <=> Glycerone phosphate (R01015, EC 5.3.1.1). Catalysed by triosephosphate isomerase (TIM): tpiA (AW25_358).
- myo-Inositol 4-phosphate => myo-Inositol. myo-Inositol 4-phosphate + H2O <=> myo-Inositol + Orthophosphate (R01186, EC 3.1.3.25). Catalysed by myo-inositol-1(or 4)-monophosphatase: AW25_657.

Name of this pathway: Inositol phosphate metabolism - Francisella tularensis subsp. novicida U112
KEGG pathway ftx00562
Class: Metabolism > Carbohydrate metabolism
